Organism: Candida viswanathii. Proteins placed by automatic annotation (unreviewed entries).

Sub-pathway: S-adenosyl-L-methionine from L-methionine
Step 1 of 1: methionine adenosyltransferase (EC 2.5.1.6). Genes: sam1_0 (Cantr_05627, A0A367XPT9)
  L-methionine + ATP + H2O = S-adenosyl-L-methionine + phosphate + diphosphate [RHEA:21080]

Pathway: S-adenosyl-L-methionine biosynthesis (amino-acid biosynthesis) in Candida viswanathii.
